Galactose metabolism in Rhodobacter xanthinilyticus

Class: Carbohydrate metabolism. Proteins placed by automatic annotation (unreviewed entries).

Member: UDP-glucose 4-epimerase (EC 5.1.3.2). Genes: LPB142_01455 (A0A1D9M8G0)
  UDP-alpha-D-glucose = UDP-alpha-D-galactose [RHEA:22168]
